TCA cycle in Olleya Bg11-27

Genome GCF_002831645.1 (Bacteroidota); 12 of 16 orthologous groups present.

- GltA, Citrate synthase (COG0372; EC 2.3.3.16): CW732_RS17920 (WP_101020207.1, 428 aa)
  oxaloacetate + acetyl-CoA + H2O = citrate + CoA + H(+)
- AcnA, Aconitase A (COG1048; EC 4.2.1.3): CW732_RS09530 (WP_101018019.1, 756 aa)
  citrate = D-threo-isocitrate
- AcnB, Aconitase B (COG1049; EC 4.2.1.3): CW732_RS09525 (WP_101018018.1, 926 aa)
  citrate = D-threo-isocitrate
- IcdM, Isocitrate dehydrogenase (COG2838; EC 1.1.1.42): CW732_RS09800 (WP_101018050.1, 741 aa)
  D-threo-isocitrate + NADP(+) = 2-oxoglutarate + CO2 + NADPH
- LeuB, Isocitrate dehydrogenase (COG0473; EC 1.1.1.42): CW732_RS02710 (WP_101015719.1, 372 aa)
  D-threo-isocitrate + NADP(+) = 2-oxoglutarate + CO2 + NADPH
- SucA, 2-oxoglutarate dehydrogenase complex, dehydrogenase (E1) component (COG0567; EC 1.2.4.2): CW732_RS05350 (WP_101016580.1, 921 aa)
  N(6)-[(R)-lipoyl]-L-lysyl-[protein] + 2-oxoglutarate + H(+) = N(6)-[(R)-S(8)-succinyldihydrolipoyl]-L-lysyl-[protein] + CO2
- SucD, Succinyl-CoA synthetase, alpha subunit (COG0074; EC 6.2.1.5): CW732_RS13480 (WP_101018726.1, 290 aa)
  succinate + ATP + CoA = succinyl-CoA + ADP + phosphate
- SucC, Succinyl-CoA synthetase, beta subunit (COG0045; EC 6.2.1.5): CW732_RS07865 (WP_090839032.1, 396 aa)
  succinate + ATP + CoA = succinyl-CoA + ADP + phosphate
- SdhA, Succinate dehydrogenase, flavoprotein subunit (COG1053; EC 1.3.5.1): CW732_RS04485 (WP_101016263.1, 670 aa)
  a quinone + succinate = fumarate + a quinol
- SdhB/FrdB, Succinate dehydrogenase, Fe-S protein subunit (COG0479; EC 1.3.5.1): CW732_RS04490 (WP_101016265.1, 248 aa)
  a quinone + succinate = fumarate + a quinol
- FumC, Fumarase hydratase, class II (COG0114; EC 4.2.1.2): CW732_RS13935 (WP_101018809.1, 465 aa)
  (S)-malate = fumarate + H2O
- Mdh, Malate dehydrogenase (COG0039; EC 1.1.1.37): CW732_RS17740 (WP_101020140.1, 308 aa)
  (S)-malate + NAD(+) = oxaloacetate + NADH + H(+)
Not found in this genome: Icd (COG0538), TtdA (COG1951), FumA (COG1838), AllD (COG2055)
